MapMan bin: RNA processing > messenger ribonucleoparticle (mRNP) export > TREX/THO mRNP trafficking complex > helicase (UAP56)
Species: Vaccinium macrocarpon
Database: MapMan bin assignment (PLAZA 5.0)
Identifier: 16.10.1.3
Parent bin: RNA processing > messenger ribonucleoparticle (mRNP) export > TREX/THO mRNP trafficking complex

Genes assigned to this bin (2):
- vmacro05183
- vmacro16905
